# Sulfur metabolism - Panthera tigris altaica (Amur tiger)
KEGG pathway ptg00920
Organism: Panthera tigris altaica (Amur tiger) (Eukaryotes > Animals > Mammals > Carnivora)
Genes are placed on KEGG's reference pathway by orthology. The organism may not use every step.
Class: Metabolism > Energy metabolism

Sulfur is an essential element for life and the metabolism of organic sulfur compounds plays an important role in the global sulfur cycle. Sulfur occurs in various oxidation states ranging from +6 in sulfate to -2 in sulfide (H2S). Sulfate reduction can occur in both an energy consuming assimilatory pathway and an energy producing dissimilatory pathway. The assimilatory pathway, which is found in a wide range of organisms, produces reduced sulfur compounds for the biosynthesis of S-containing amino acids and does not lead to direct excretion of sulfide. In the dissimilatory pathway, which is restricted to obligatory anaerobic bacterial and archaeal lineages, sulfate (or sulfur) is the terminal electron acceptor of the respiratory chain producing large quantities of inorganic sulfide. Both pathways start from the activation of sulfate by reaction with ATP to form adenylyl sulfate (APS). In the assimilatory pathway APS is converted to 3'-phosphoadenylyl sulfate (PAPS) and then reduced to sulfite, and sulfite is further reduced to sulfide by the assimilatory sulfite reductase. In the dissimilatory pathway APS is directly reduced to sulfite, and sulfite is further reduced to sulfide by the dissimilatory sulfite reductase. The capacity for oxidation of sulfur is quite widespread among bacteria and archaea, comprising phototrophs and chemolithoautotrophs. The SOX (sulfur-oxidation) system is a well-known sulfur oxidation pathway and is found in both photosynthetic and non-photosynthetic sulfur-oxidizing bacteria. Green sulfur bacteria and purple sulfur bacteria carry out anoxygenic photosynthesis with reduced sulfur compounds such as sulfide and elemental sulfur, as well as thiosulfate (in some species with the SOX system), as the electron donor for photoautotrophic growth. In some chemolithoautotrophic sulfur oxidizers (such as Thiobacillus denitrificans), it has been suggested that dissimilatory sulfur reduction enzymes operate in the reverse direction, forming a sulfur oxidation pathway from sulfite to APS and then to sulfate.

Reactions
* Sulfate <=> Adenylyl sulfate. ATP + Sulfate <=> Diphosphate + Adenylyl sulfate (R00529, EC 2.7.7.4). Catalysed by 3'-phosphoadenosine 5'-phosphosulfate synthase: PAPSS2 (102957567), PAPSS1 (102972837).
* Adenylyl sulfate => 3'-Phosphoadenylyl sulfate. ATP + Adenylyl sulfate <=> ADP + 3'-Phosphoadenylyl sulfate (R00509, EC 2.7.1.25). Catalysed by 3'-phosphoadenosine 5'-phosphosulfate synthase: PAPSS2, PAPSS1.
* 3'-Phosphoadenylyl sulfate => Adenylyl sulfate. 3'-Phosphoadenylyl sulfate + H2O <=> Adenylyl sulfate + Orthophosphate (R00508, EC 3.1.3.7). Catalysed by 3'(2'), 5'-bisphosphate nucleotidase: BPNT1 (102948751); Golgi-resident PAP phosphatase: IMPAD1 (102950783).
* Sulfite => Sulfate. Sulfite + Oxygen + H2O <=> Sulfate + Hydrogen peroxide (R00533, EC 1.8.3.1). Catalysed by sulfite oxidase: SUOX (102960719).
* Hydrogen sulfide => S-Sulfanylglutathione. Hydrogen sulfide + Glutathione + Quinone <=> S-Sulfanylglutathione + Hydroquinone (R11929, EC 1.8.5.8). Catalysed by eukaryotic sulfide quinone oxidoreductase: SQRDL (102956665).
* S-Sulfanylglutathione => Sulfite. S-Sulfanylglutathione + Oxygen + H2O <=> Glutathione + Sulfite (R08678, EC 1.13.11.18). Catalysed by sulfur dioxygenase: ETHE1 (102966568).
* Methanethiol => Hydrogen sulfide. Methanethiol + Oxygen + H2O <=> Hydrogen sulfide + Formaldehyde + Hydrogen peroxide (R01851, EC 1.8.3.4). Catalysed by methanethiol oxidase: SELENBP1 (102954291).
* Thiosulfate => Sulfite. Thiosulfate + Cyanide ion <=> Sulfite + Thiocyanate (R01931, EC 2.8.1.1). Catalysed by thiosulfate/3-mercaptopyruvate sulfurtransferase: TST (102965667).
